Cyanoamino acid metabolism in unclassified Oscillibacter (metagenomic species pangenome msp_0965)
Subsystem of Gut microbiome atlas model msp_0965, a genome-scale metabolic model of unclassified Oscillibacter (metagenomic species pangenome msp_0965). It holds 3 reactions.
The model file names no subsystems; reactions are grouped by the subsystem or pathway that their identifiers have in BiGG, VMH, KEGG or MetaCyc, so a group may be only a fragment of its pathway.

1. Formamide amidohydrolase (rxn00374), EC 3.5.1.49
   H2O + Formamide → NH3 + Formate  (cytosol)

2. amygdalin beta-glucosidase (rxn02139), EC 3.2.1.117
   H2O + (R)-Amygdalin → D-Glucose + (R)-Prunasin  (cytosol)

3. (R)-Prunasin beta-D-glucohydrolase (rxn01860), EC 3.2.1.118
   H2O + (R)-Prunasin → D-Glucose + Mandelonitrile  (cytosol)